# RNA processing > RNA surveillance > exosome complex > EXO9 core complex > component RRP4

Organism: Oryza brachyantha
Source: MapMan bin assignment (PLAZA 5.0)

Genes assigned to this bin (1):
- LOC102717759 (exosome complex component RRP4 homolog)

Identifier: 16.4.1.1.7
Parent bin: RNA processing > RNA surveillance > exosome complex > EXO9 core complex
